# Vibrio anguillarum NB10

Carbohydrate-active enzymes of this genome, by CAZy family (locus or protein name [GenBank protein]).
Taxonomy ID: 55601
Lineage: cellular organisms; Bacteria; Pseudomonadati; Pseudomonadota; Gammaproteobacteria; Vibrionales; Vibrionaceae; Vibrio
Glycoside Hydrolases (GH) in 41 proteins; GlycosylTransferases (GT) in 28 proteins; Carbohydrate Esterases (CE) in 3 proteins; Auxiliary Activitys (AA) in 1 proteins; Carbohydrate-Binding Modules (CBM) in 17 proteins

GH1
  VANGNB10_cI1374c (BglA) [CDQ50288.1]
GH2
  VANGNB10_cI0117c (LacZ) [CDQ49035.1]
  VANGNB10_cI1371 [CDQ50285.1]
GH3
  VANGNB10_cI0618 (NagZ) [CDQ49532.1]
  VANGNB10_cII0945c [CDQ48842.1]
GH9
  VANGNB10_cI0515c [CDQ49430.1]
GH13
  VANGNB10_cI0788 (TreA) [CDQ49702.1]
  VANGNB10_cI0966c [CDQ49880.1]
  VANGNB10_cII0167c (MalS) [CDQ48064.1]
  VANGNB10_cII0129 [CDQ48026.1]
  VANGNB10_cII0783c [CDQ48680.1]
GH13+GH13
  VANGNB10_cI1500c (fragment) [CDQ50413.1]
GH18
  VANGNB10_cII0554c [CDQ48451.1]
GH18+CBM5
  VANGNB10_cII0099 [CDQ47996.1]
GH19+CBM5
  VANGNB10_cI0683 [CDQ49597.1]
GH20
  VANGNB10_cI0513c [CDQ49428.1]
  VANGNB10_cI2011c (ChB) [CDQ50923.1]
GH23
  VANGNB10_cI0749c (MltF) [CDQ49663.1]
  VANGNB10_cI0324c (MltC) [CDQ49242.1]
  VANGNB10_cI0625 (SlT) [CDQ49539.1]
GH23+CBM50+CBM50+CBM50
  VANGNB10_cI2024 (MltD) [CDQ50936.1]
GH24
  VANGNB10_cI1613c (ArrD) [CDQ50526.1]
GH32
  VANGNB10_cI1442c [CDQ50356.1]
GH36
  VANGNB10_cI1117 (GalA) [CDQ50031.1]
GH73
  VANGNB10_cI1989c (FlgJ) [CDQ50901.1]
GH77
  VANGNB10_cII0977c (MalQ) [CDQ48874.1]
GH94
  VANGNB10_cI0512c (ChbP) [CDQ49427.1]
GH102
  VANGNB10_cI2096c (MltA) [CDQ51008.1]
GH103
  VANGNB10_cI0955 [CDQ49869.1]
GH133
  VANGNB10_cII0126c [CDQ48023.1]
GHnc
  VANGNB10_cI1282c [CDQ50196.1]
  VANGNB10_cII0063c [CDQ47960.1]
  VANGNB10_cI1830c [CDQ50742.1]
  VANGNB10_cI0824c [CDQ49738.1]
GT1
  VANGNB10_cI2245c [CDQ51157.1]
GT2
  VANGNB10_cI2507c [CDQ51419.1]
  VANGNB10_cI2538c [CDQ51449.1]
  VANGNB10_cI2505c [CDQ51417.1]
  VANGNB10_cI2504 [CDQ51416.1]
  VANGNB10_cI0799 [CDQ49713.1]
  VANGNB10_cI2511c [CDQ51423.1]
  VANGNB10_cI2541 [CDQ51452.1]
  VANGNB10_cI1759 [CDQ50671.1]
GT4
  VANGNB10_cI0802 [CDQ49716.1]
  VANGNB10_cI2486c [CDQ51398.1]
  VANGNB10_cI2489c (fragment) [CDQ51401.1]
GT4+CE4
  VANGNB10_cI2529 [CDQ51440.1]
GT5
  VANGNB10_cI1087 (GlgA) [CDQ50001.1]
GT9
  VANGNB10_cI2542c [CDQ51453.1]
  VANGNB10_cI2540 [CDQ51451.1]
  VANGNB10_cI2531 [CDQ51442.1]
GT19
  VANGNB10_cI2034c (LpxB) [CDQ50946.1]
GT26
  VANGNB10_cI0807 [CDQ49721.1]
GT28
  VANGNB10_cI2169c (MurG) [CDQ51081.1]
GT30
  VANGNB10_cI2534 [CDQ51445.1]
GT32
  VANGNB10_cI2533 [CDQ51444.1]
GT35
  VANGNB10_cII0978c (MalP) [CDQ48875.1]
GT51
  VANGNB10_cI0499 (MrcB) [CDQ49414.1]
  VANGNB10_cI2389 (MrcA) [CDQ51301.1]
GT119
  VANGNB10_cI2170c (FtsW) [CDQ51082.1]
  VANGNB10_cI0825c (MrdB) [CDQ49739.1]
GT121
  VANGNB10_cI2530 [CDQ51441.1]
CE9
  VANGNB10_cI0866c (NagA) [CDQ49780.1]
CE11
  VANGNB10_cI2164c (LpxC) [CDQ51076.1]
AA10+CBM5
  VANGNB10_cII0922c [CDQ48819.1]
CBM4+GH9
  VANGNB10_cI0898 [CDQ49812.1]
CBM5
  VANGNB10_cI0181 [CDQ49099.1]
CBM5+CBM73+GH18
  VANGNB10_cI0958 (ChiA) [CDQ49872.1]
CBM5+GH18
  VANGNB10_cII0680c [CDQ48577.1]
CBM34+GH13
  VANGNB10_cII0301 [CDQ48198.1]
CBM48+GH13
  VANGNB10_cII0976c (GlgB) [CDQ48873.1]
  VANGNB10_cII0123c (GlgX) [CDQ48020.1]
CBM50
  VANGNB10_cI0057 [CDQ48975.1]
  VANGNB10_cI0439 (NlpD) [CDQ49354.1]
CBM50+CBM50+CBM50
  VANGNB10_cI0227 (AmiB) [CDQ49145.1]
CBM69
  VANGNB10_cII0295c [CDQ48192.1]
CBM73+GH18
  VANGNB10_cI2582c [CDQ51492.1]